Pathway: Riboflavin metabolism - Propioniciclava coleopterorum
KEGG pathway prv00740
Organism: Propioniciclava coleopterorum (Prokaryotes > Bacteria > Actinomycetota > Propioniciclava)
Genes are placed on KEGG's reference pathway by orthology. The organism may not use every step.
Only part of this genome's gene assignments is listed here.
Class: Metabolism > Metabolism of cofactors and vitamins

Reactions
  Riboflavin => FMN. ATP + Riboflavin <=> ADP + FMN (R00549, EC 2.7.1.26). Catalysed by riboflavin kinase / FMN adenylyltransferase: G7070_13590.
  FMN => FAD. ATP + FMN <=> Diphosphate + FAD (R00161, EC 2.7.7.2). Catalysed by riboflavin kinase / FMN adenylyltransferase: G7070_13590.
  Prenol => Dimethylallyl phosphate. Prenol + ATP <=> Dimethylallyl phosphate + ADP (R12897, EC 2.7.1.-). Catalysed by hydroxyethylthiazole kinase: G7070_07305.
